# Robo3
Organism: Rattus norvegicus (translated from human by orthology)
Evidence: text mining, prediction, high-throughput screens or automatic expansion of pathway diagrams; not curated as such by hand
Identifier: A0A8I6AJI9

Text-mined or predicted regulation:
1. Signalling regulators without a cited paper, each acts on Robo3: Src [Reactome]
2. Lhx2 induces transcription of Robo3 [ExTRI; PMID 20599893]
3. Transcription factors without a cited paper, each regulates transcription of Robo3: A0A8I5ZMQ8 [HOCOMOCO, JASPAR, PAZAR, DoRothEA confidence C]; A0A8I6AEB9 [ReMap, DoRothEA confidence D]; Egr1, Ets1, Foxa1, Gata2 [PAZAR, DoRothEA confidence D]; Esr1 [ARACNe-GTEx, PAZAR, DoRothEA confidence D]; Hnf4a [JASPAR, PAZAR, DoRothEA confidence C]; Tfap2c [HOCOMOCO, PAZAR, DoRothEA confidence C]